EMBL GEMs Wohlfahrtiimonas chitiniclastica BM Y: genome-scale metabolic model of Wohlfahrtiimonas chitiniclastica BM Y
Built automatically with CarveMe from the RefSeq genome (Machado et al. 2018, PMID 30192979).

The model has 1311 reactions, 1015 metabolites and 522 genes. Metabolites by compartment: cytosol 711, periplasm 180, extracellular space 124.
The model file names no subsystems; reactions are grouped by the subsystem or pathway that their identifiers have in BiGG, VMH, KEGG or MetaCyc, so a group may be only a fragment of its pathway.

Subsystems (reactions, genes):
- Glycerophospholipid metabolism: 146, 19
- Exchange and demand reactions: 127, 0
- Cofactor and Prosthetic Group Biosynthesis: 124, 100
- Transport, Inner Membrane: 113, 45
- Cell Envelope Biosynthesis: 97, 33
- Nucleotide Salvage Pathway: 60, 38
- Transport: 55, 59
- Transport, Outer Membrane Porin: 55, 2
- Lipopolysaccharide Biosynthesis / Recycling: 39, 17
- Alternate Carbon Metabolism: 32, 25
- Transport, extracellular: 30, 18
- Membrane Lipid Metabolism: 27, 13
- Murein Recycling: 26, 13
- Inorganic Ion Transport and Metabolism: 26, 13
- Arginine and proline metabolism: 25, 29
- Purine and Pyrimidine Biosynthesis: 22, 18
- Tyrosine, Tryptophan, and Phenylalanine Metabolism: 19, 19
- Oxidative Phosphorylation: 18, 18
- Methionine Metabolism: 17, 6
- Valine, leucine, and isoleucine metabolism: 15, 9
- Transport, Outer Membrane: 13, 4
- Murein Biosynthesis: 13, 5
- Lysine metabolism: 12, 6
- Glycolysis / Gluconeogenesis: 12, 14
- Pyruvate metabolism: 11, 10
- Alanine and Aspartate Metabolism: 10, 11
- Cysteine Metabolism: 9, 13
- Glycine and Serine Metabolism: 9, 4
- Threonine and Lysine Metabolism: 9, 9
- Histidine metabolism: 9, 8
- Citric Acid Cycle: 8, 9
- Pentose phosphate pathway: 8, 7
- Folate Metabolism: 7, 4
- Methylglyoxal Metabolism: 6, 4
- 4 hydroxyphenylacetate catabolism: 5, 1
- Reactions with no subsystem: 5, 5
- Fatty Acid Metabolism: 5, 0
- Energy Metabolism: 4, 1
- Vitamins and Cofactor Biosynthesis: 4, 2
- Aromatic Acid Breakdown: 3, 1
- Lysine biosynthesis: 3, 1
- Glycine, serine and threonine metabolism: 3, 0
- Glutamate metabolism: 3, 3
- Nitrogen metabolism: 3, 1
- Glycine, serine, alanine, and threonine metabolism: 3, 2
- Anaplerotic Reactions: 3, 4
- Amino acids and related molecules: 3, 1
- Tyrosine metabolism: 2, 1
- Fatty Acid Degradation: 2, 1
- Nucleotide Metabolism: 2, 2
- TCA cycle: 2, 2
- Aromatic Compound degradation: 2, 0
- Secondary transporters: 2, 0
- Riboflavin metabolism: 2, 1
- Galactose metabolism: 2, 0
- Glyoxylate Metabolism: 2, 1
- Glyoxylate and dicarboxylate metabolism: 2, 1
- Biomass and maintenance functions: 2, 3
- Amino Acid Metabolism: 2, 2
- Gluconeogenesis: 2, 1
- Aminosugars metabolism: 1, 0
- Nucleotides: 1, 1
- Coenzymes and prosthetic groups: 1, 1
- Purine metabolism: 1, 0
- Purine metabolism (De novo): 1, 2
- IMP Biosynthesis: 1, 0
- Redox Metabolism: 1, 1
- ATP-driven transport: 1, 4
- Other Amino Acid Metabolism: 1, 1
- Membrane bioenergetics: 1, 0
- Pyrimidine metabolism: 1, 1
- Methane metabolism: 1, 2
- Glucan Metabolism: 1, 0
- Putative Transporters: 1, 1
- Glutathione metabolism: 1, 0
- Butanoate metabolism: 1, 2
- Central Metabolism: 1, 0
- Polyprenyl Metabolism: 1, 1
- NAD Metabolism: 1, 2
- Nicotinate and nicotinamide metabolism: 1, 1
- Respiration: 1, 1
- CoA Biosynthesis: 1, 0
- Fructose and mannose metabolism: 1, 1
- SUCC transport: 1, 1
- Phosphate and sulfur: 1, 0
- Cofactor and Prosthetic Group Metabolism: 1, 2
- Thiamine metabolism: 1, 1
- Tryptophan metabolism: 1, 2
- Sulfur metabolism: 1, 0

Biomass reaction Biomass reaction: 0.000215957 10-Formyltetrahydrofolate + 0.497466 L-Alanine + 0.000215957 S-Adenosyl-L-methionine + 0.286451 L-Arginine + 0.233442 L-Asparagine + 0.233442 L-Aspartate + 52.4155 ATP + 0.00504062 Calcium + 0.00504062 Chloride + 0.000557809 Coenzyme A + 9.68419e-05 Co2+ + 0.129292 CTP + 0.000686609 Cu2+ + 0.0886878 L-Cysteine + 0.0253397 DATP + 0.0261638 DCTP + 0.0261638 DGTP + 0.0253397 DTTP + 0.000215957 Flavin adenine dinucleotide oxidized + 0.00650293 Fe2+ + 0.00756142 Fe3+ + 0.254849 L-Glutamine + 0.254849 L-Glutamate + 0.59329 Glycine + 0.208303 GTP + 47.0666 H2O + 0.0917461 L-Histidine + 0.281354 L-Isoleucine + 0.189029 Potassium + 0.436303 L-Leucine + 0.332324 L-Lysine + 0.148832 L-Methionine + 0.00840103 Magnesium + 0.000215957 5,10-Methylenetetrahydrofolate + 0.000669178 Mn2+ + 9.68419e-05 Menaquinol 8 + 0.00177318 Nicotinamide adenine dinucleotide + 0.000432883 Nicotinamide adenine dinucleotide phosphate + 0.179414 L-Phenylalanine + 0.214074 L-Proline + 0.000215957 Pyridoxal 5'-phosphate + 0.000215957 Riboflavin + 0.208977 L-Serine + 0.004201 Sulfate + 0.000215957 5,6,7,8-Tetrahydrofolate + 0.000215957 Thiamine diphosphate + 0.245675 L-Threonine + 0.0550478 L-Tryptophan + 0.133541 L-Tyrosine + 0.0968419 Undecaprenyl-diphospho-N-acetylmuramoyl-(N-acetylglucosamine)-L-ala-D-glu-meso-2,6-diaminopimeloyl-D-ala-D-ala + 0.139553 UTP + 0.409798 L-Valine + 0.000330231 Zinc => 52.2462 ADP + 52.2462 H+ + 52.242 Phosphate + 0.749462 Diphosphate